Organism: Cebus imitator. Proteins placed by automatic annotation (unreviewed entries).

Sub-pathway: L-seryl-tRNA(Sec) from L-serine and tRNA(Sec)
Step 1 of 1: serine--tRNA ligase (EC 6.1.1.11). Genes: SARS1 (A0A2K5R325)
  tRNA(Ser) + L-serine + ATP = L-seryl-tRNA(Ser) + AMP + diphosphate + H(+) [RHEA:12292]
  tRNA(Sec) + L-serine + ATP = L-seryl-tRNA(Sec) + AMP + diphosphate + H(+) [RHEA:42580]
Step 1 of 1: serine--tRNA ligase (EC 6.1.1.11). Genes: ENSCCAG00000027866.1 (A0A2K5QW01), SARS1 (A0A2K5R330)
  tRNA(Sec) + L-serine + ATP = L-seryl-tRNA(Sec) + AMP + diphosphate + H(+) [RHEA:42580]
  tRNA(Ser) + L-serine + ATP = L-seryl-tRNA(Ser) + AMP + diphosphate + H(+) [RHEA:12292]

Sub-pathway: selenocysteinyl-tRNA(Sec) from L-seryl-tRNA(Sec) (archaeal/eukaryal route)
Step 2 of 2: O-phospho-L-seryl-tRNA(Sec):L-selenocysteinyl-tRNA synthase (EC 2.9.1.2). Genes: SEPSECS (A0A2K5Q768)
  O-phospho-L-seryl-tRNA(Sec) + selenophosphate + H2O = L-selenocysteinyl-tRNA(Sec) + 2 phosphate [RHEA:25041]

Not placed at a step:
Other members. Genes: ENSCCAG00000027866.1 (A0A2K5QW15)

Pathway: selenocysteinyl-tRNA(Sec) biosynthesis (aminoacyl-trna biosynthesis) in Cebus imitator.
